Pathway: GABAergic synapse - Sorex araneus (European shrew)
KEGG pathway sara04727
Organism: Sorex araneus (European shrew) (Eukaryotes > Animals > Mammals > Eulipotyphla)
Genes are placed on KEGG's reference pathway by orthology. The organism may not use every step.
Class: Organismal Systems > Nervous system

Interactions and regulation (reference wiring, genes placed by orthology):
* TRAK2 binds GABRA5 group (GABRA5, GABRA3, GABRA1, GABRA6, GABRA4, GABRA2, GABRB3, GABRB1, GABRB2, GABRD, GABRE, GABRG3, GABRG2, GABRG1, GABRP, GABRQ).
* GABRA5 group binds PLCL1.
* GABARAP/GABARAPL1/GABARAPL2 binds GABRA5 group.
* GABRA5 group binds NSF.
* 4-Aminobutanoate activates GABBR1/GABBR2, GABRA5 group and GABRR1/GABRR2.
* GABBR1/GABBR2 activates GNAI2 group (GNAI2, GNAI3, GNAI1, GNAO1, GNB1, GNB2, GNB3, GNB4, GNB5, GNG2, GNG3, GNG11, GNG13, GNGT1, 101545200 [GNAI], 101555708 [GNAO]).
* GNAI2 group inhibits ADCY1 group (ADCY1, ADCY2, ADCY3, ADCY4, ADCY5, ADCY6, ADCY7, ADCY8, ADCY9) and CACNA1A/CACNA1B.
* ADCY1 group activates 3',5'-Cyclic AMP.
* 3',5'-Cyclic AMP activates PRKACB group (PRKACB, PRKACA, 101546696 [PKA], 101554719 [PKA]).
* GABRA5 group binds GPHN.
* GNAI2 group activates KCNJ6.
* GNAI2 group inhibits CACNA1A group (CACNA1A, CACNA1B, CACNA1C, CACNA1D, CACNA1F, CACNA1S).

Genes:
* GLS2 (101549515): glutaminase liver isoform, mitochondrial isoform X1 [K01425; EC 3.5.1.2]
* GLS (101553914): glutaminase kidney isoform, mitochondrial isoform X1 [K01425; EC 3.5.1.2]
* GAD2 (101544942): glutamate decarboxylase 2 [K01580; EC 4.1.1.15]
* GAD1 (101555433): glutamate decarboxylase 1 isoform X1 [K01580; EC 4.1.1.15]
* GLUL (101549482): glutamine synthetase [K01915; EC 6.3.1.2]
* PRKCA (101551961): protein kinase C alpha type [K02677; EC 2.7.11.13]
* CACNA1A (101538128): voltage-dependent P/Q-type calcium channel subunit alpha-1A [K04344]
* PRKACB (101539926): cAMP-dependent protein kinase catalytic subunit beta isoform X1 [K04345; EC 2.7.11.11]
* 101546696: protein kinase A [K04345; EC 2.7.11.11]
* 101554719: protein kinase A [K04345; EC 2.7.11.11]
* PRKACA (101555578): cAMP-dependent protein kinase catalytic subunit alpha isoform X1 [K04345; EC 2.7.11.11]
* GNAO1 (101546592): guanine nucleotide-binding protein G(o) subunit alpha isoform X3 [K04534]
* 101555708: guanine nucleotide-binding protein G(o) subunit alpha [K04534]
* GNB1 (101542668): guanine nucleotide-binding protein G(I)/G(S)/G(T) subunit beta-1 isoform X1 [K04536]
* GNB2 (101556740): guanine nucleotide-binding protein G(I)/G(S)/G(T) subunit beta-2 [K04537]
* GNB4 (101556046): guanine nucleotide-binding protein subunit beta-4 [K04538]
* GNB5 (101542101): guanine nucleotide-binding protein subunit beta-5 [K04539]
* GNG3 (101539394): guanine nucleotide-binding protein G(I)/G(S)/G(O) subunit gamma-3 [K04540]
* GNG11 (101558836): guanine nucleotide-binding protein G(I)/G(S)/G(O) subunit gamma-11 [K04546]
* GNG13 (101548469): guanine nucleotide-binding protein G(I)/G(S)/G(O) subunit gamma-13 [K04547]
* GNGT1 (101558565): guanine nucleotide-binding protein G(T) subunit gamma-T1 [K04548]
* GABBR1 (101547812): gamma-aminobutyric acid type B receptor [K04615]
* GABBR2 (101557747): gamma-aminobutyric acid type B receptor [K04615]
* GNAI2 (101538556): guanine nucleotide-binding protein G(i) subunit alpha-2 [K04630]
* GNAI3 (101544375): guanine nucleotide-binding protein G(k) subunit alpha [K04630]
* 101545200: guanine nucleotide-binding protein G(i) subunit alpha-like [K04630]
* GNAI1 (101545636): guanine nucleotide-binding protein G(i) subunit alpha-1 [K04630]
* CACNA1B (101553272): voltage-dependent N-type calcium channel subunit alpha-1B [K04849]
* CACNA1C (101557862): voltage-dependent L-type calcium channel subunit alpha-1C isoform X3 [K04850]
* CACNA1D (101546311): voltage-dependent L-type calcium channel subunit alpha-1D isoform X1 [K04851]
* CACNA1F (101548753): voltage-dependent L-type calcium channel subunit alpha-1F isoform X1 [K04853]
* CACNA1S (101543389): voltage-dependent L-type calcium channel subunit alpha-1S [K04857]
* KCNJ6 (101538384): potassium inwardly-rectifying channel subfamily J member 6 [K05000]
* SLC6A1 (101551686): solute carrier family 6 (neurotransmitter transporter, GABA) member 1 [K05034]
* SLC6A11 (101559164): solute carrier family 6 (neurotransmitter transporter, GABA) member 11 [K05044]
* SLC6A12 (101539310): solute carrier family 6 (neurotransmitter transporter, betaine/GABA) member 12 [K05045]
* SLC6A13 (101539048): solute carrier family 6 (neurotransmitter transporter, GABA) member 13 [K05046]
* GABRA5 (101537058): gamma-aminobutyric acid receptor subunit alpha [K05175]
* GABRA3 (101544597): gamma-aminobutyric acid receptor subunit alpha [K05175]
* GABRA1 (101545495): gamma-aminobutyric acid receptor subunit alpha [K05175]
* GABRA6 (101545760): gamma-aminobutyric acid receptor subunit alpha [K05175]
* GABRA4 (101551656): gamma-aminobutyric acid receptor subunit alpha [K05175]
* GABRA2 (101551919): gamma-aminobutyric acid receptor subunit alpha [K05175]
* GABRB3 (101541641): gamma-aminobutyric acid receptor subunit beta [K05181]
* GABRB1 (101543818): gamma-aminobutyric acid receptor subunit beta [K05181]
* GABRB2 (101546028): gamma-aminobutyric acid receptor subunit beta [K05181]
* GABRD (101556877): gamma-aminobutyric acid receptor subunit delta [K05184]
* GABRE (101553939): gamma-aminobutyric acid receptor subunit epsilon [K05185]
* GABRG3 (101537498): gamma-aminobutyric acid receptor subunit gamma [K05186]
* GABRG2 (101545064): gamma-aminobutyric acid receptor subunit gamma [K05186]
* GABRG1 (101552181): gamma-aminobutyric acid receptor subunit gamma [K05186]
* GABRP (101551310): gamma-aminobutyric acid receptor subunit pi [K05189]
* GABRR1 (101543733): gamma-aminobutyric acid receptor subunit rho [K05190]
* GABRR2 (101544243): gamma-aminobutyric acid receptor subunit rho [K05190]
* GABRQ (101553149): gamma-aminobutyric acid receptor subunit theta [K05192]
* SRC (101559065): proto-oncogene tyrosine-protein kinase Src isoform X2 [K05704; EC 2.7.10.2]
* NSF (101538478): vesicle-fusing ATPase [K06027; EC 3.6.4.6]
* GNB3 (101547419): guanine nucleotide-binding protein G(I)/G(S)/G(T) subunit beta-3 [K07825]
* GNG2 (101537346): guanine nucleotide-binding protein G(I)/G(S)/G(O) subunit gamma-2 [K07826]
* ADCY1 (101557843): adenylate cyclase type 1 [K08041; EC 4.6.1.1]
* ADCY2 (101539413): LOW QUALITY PROTEIN: adenylate cyclase type 2 [K08042; EC 4.6.1.1]
* ADCY3 (101547055): adenylate cyclase type 3 [K08043; EC 4.6.1.1]
* ADCY4 (101539776): adenylate cyclase type 4 [K08044; EC 4.6.1.1]
* ADCY5 (101551819): adenylate cyclase type 5 [K08045; EC 4.6.1.1]
* ADCY6 (101549131): adenylate cyclase type 6 [K08046; EC 4.6.1.1]
* ADCY7 (101543858): adenylate cyclase type 7 [K08047; EC 4.6.1.1]
* ADCY8 (101550559): adenylate cyclase type 8 isoform X1 [K08048; EC 4.6.1.1]
* ADCY9 (101551730): adenylate cyclase type 9 [K08049; EC 4.6.1.1]
* GABARAP (101543467): gamma-aminobutyric acid receptor-associated protein [K08341]
* GABARAPL1 (101556040): gamma-aminobutyric acid receptor-associated protein-like 1 [K08341]
* GABARAPL2 (101557841): gamma-aminobutyric acid receptor-associated protein-like 2 [K08341]
* ABAT (101553589): 4-aminobutyrate aminotransferase, mitochondrial [K13524; EC 2.6.1.19, 2.6.1.22]
* SLC38A3 (101538825): sodium-coupled neutral amino acid transporter 3 [K13576]
* SLC38A2 (101549311): sodium-coupled neutral amino acid transporter 2 isoform X2 [K14207]
* SLC38A1 (101549045): sodium-coupled neutral amino acid transporter 1 [K14990]
* SLC38A5 (101554143): solute carrier family 38 (sodium-coupled neutral amino acid transporter), member 5 [K14992]
* SLC32A1 (101547695): solute carrier family 32 (vesicular inhibitory amino acid transporter) [K15015]
* TRAK2 (101543346): trafficking kinesin-binding protein 2 [K15374]
* PLCL1 (101537953): inactive phospholipase C-like protein 1 [K15375]
* GPHN (101553354): gephyrin [K15376; EC 2.10.1.1, 2.7.7.75]
* PRKCB (101547658): protein kinase C beta type isoform X2 [K19662; EC 2.7.11.13]
* PRKCG (101539279): protein kinase C gamma type isoform X1 [K19663; EC 2.7.11.13]
* SLC12A5 (101545796): solute carrier family 12 (potassium/chloride transporter), member 5 [K23967]
